EMBL GEMs Brevundimonas viscosa CGMCC 1 10683: Butanoate metabolism
Organism: Brevundimonas viscosa CGMCC 1 10683
3 reactions and 2 genes.
The model file names no subsystems; reactions are grouped by the subsystem or pathway that their identifiers have in BiGG, VMH, KEGG or MetaCyc, so a group may be only a fragment of its pathway.

reaction | equation | compartment | EC | gene rule | PMID
Acetoin dehydrogenase | Nicotinamide adenine dinucleotide + R Acetoin -> H+ + Nicotinamide adenine dinucleotide - reduced + Diacetyl | cytosol | 1.1.1.303 | WP_092306962.1 | -
Acetoin dehydrogenase | Nicotinamide adenine dinucleotide phosphate + R Acetoin -> H+ + Nicotinamide adenine dinucleotide phosphate - reduced + Diacetyl | cytosol | - | WP_092306962.1 | -
HCO3 equilibration reaction | CO2 + H2O <-> H+ + Bicarbonate | cytosol | 4.2.1.1 | WP_092309265.1 (can also be spontaneous) | -

Genes: WP_092306962.1, WP_092309265.1